Pathway: Arginine and proline metabolism - Sphingobium indicum UT26S
KEGG pathway sjp00330
Organism: Sphingobium indicum UT26S (Prokaryotes > Bacteria > Alphaproteobacteria > Sphingobium)
Genes are placed on KEGG's reference pathway by orthology. The organism may not use every step.
Class: Metabolism > Amino acid metabolism

Proline biosynthesis, glutamate => proline (module M00015, complete in this genome):
1) L-Glutamate => L-Glutamyl 5-phosphate. ATP + L-Glutamate <=> ADP + L-Glutamyl 5-phosphate (R00239, EC 2.7.2.11). Catalysed by glutamate 5-kinase: proB (SJA_C1-27250).
2) L-Glutamyl 5-phosphate => L-Glutamate 5-semialdehyde. L-Glutamate 5-semialdehyde + Orthophosphate + NADP+ <=> L-Glutamyl 5-phosphate + NADPH + H+ (R03313, EC 1.2.1.41). Catalysed by glutamate-5-semialdehyde dehydrogenase: proA (SJA_C1-33790).
3) L-Glutamate 5-semialdehyde <=> (S)-1-Pyrroline-5-carboxylate. L-Glutamate 5-semialdehyde <=> (S)-1-Pyrroline-5-carboxylate + H2O (R03314). Non-enzymatic.
4) (S)-1-Pyrroline-5-carboxylate <=> L-Proline. L-Proline + NADP+ <=> (S)-1-Pyrroline-5-carboxylate + NADPH + H+ (R01251, EC 1.5.1.2). Catalysed by pyrroline-5-carboxylate reductase: proC (SJA_C1-25680).

Proline degradation, proline => glutamate (module M00970, complete in this genome):
1) L-Proline => (S)-1-Pyrroline-5-carboxylate. L-Proline + Quinone <=> (S)-1-Pyrroline-5-carboxylate + Hydroquinone (R01253, EC 1.5.5.2). Catalysed by RHH-type transcriptional regulator, proline utilization regulon repressor / proline dehydrogenase / delta 1-pyrroline-5-carboxylate dehydrogenase: putA (SJA_C2-00750).
2) (S)-1-Pyrroline-5-carboxylate <=> L-Glutamate 5-semialdehyde. L-Glutamate 5-semialdehyde <=> (S)-1-Pyrroline-5-carboxylate + H2O (R03314). Non-enzymatic.
3) L-Glutamate 5-semialdehyde => L-Glutamate. L-Glutamate 5-semialdehyde + NADP+ + H2O <=> L-Glutamate + NADPH + H+ (R13148, EC 1.2.1.88). Catalysed by RHH-type transcriptional regulator, proline utilization regulon repressor / proline dehydrogenase / delta 1-pyrroline-5-carboxylate dehydrogenase: putA.

Arginine succinyltransferase pathway, arginine => glutamate (module M00879, partly present):
1) L-Arginine => N2-Succinyl-L-arginine. Succinyl-CoA + L-Arginine <=> CoA + N2-Succinyl-L-arginine (R00832, EC 2.3.1.109). Catalysed by arginine N-succinyltransferase: astA (SJA_C1-17610).
2) N2-Succinyl-L-arginine => N2-Succinyl-L-ornithine. N2-Succinyl-L-arginine + 2 H2O <=> N2-Succinyl-L-ornithine + CO2 + 2 Ammonia (R04189, EC 3.5.3.23). Catalysed by succinylarginine dihydrolase: astB (SJA_C1-17620).
3) N2-Succinyl-L-ornithine => N-Succinyl-L-glutamate 5-semialdehyde. Reaction R04217. No gene is listed for this step.
4) N-Succinyl-L-glutamate 5-semialdehyde => N-Succinyl-L-glutamate. N-Succinyl-L-glutamate 5-semialdehyde + NAD+ + H2O <=> N-Succinyl-L-glutamate + NADH + H+ (R05049, EC 1.2.1.71). Catalysed by succinylglutamic semialdehyde dehydrogenase: astD (SJA_C1-15870).
5) N-Succinyl-L-glutamate => L-Glutamate. Reaction R00411. No gene is listed for this step.

GABA biosynthesis, eukaryotes, putrescine => GABA (module M00135, partly present):
1) Putrescine => N-Acetylputrescine. Reaction R01156. No gene is listed for this step.
2) N-Acetylputrescine => N4-Acetylaminobutanal. N-Acetylputrescine + H2O + Oxygen <=> N4-Acetylaminobutanal + Ammonia + Hydrogen peroxide (R04025, EC 1.4.3.4). Catalysed by monoamine oxidase: SJA_C2-01830.
3) N4-Acetylaminobutanal => 4-Acetamidobutanoate. N4-Acetylaminobutanal + NAD+ + H2O <=> 4-Acetamidobutanoate + NADH + H+ (R05050, EC 1.2.1.3). Catalysed by aldehyde dehydrogenase (NAD+): SJA_C1-18760.
4) 4-Acetamidobutanoate => 4-Aminobutanoate. Reaction R01987. No gene is listed for this step.

Further reactions:
- (S)-1-Pyrroline-5-carboxylate <=> L-Proline. L-Proline + NAD+ <=> (S)-1-Pyrroline-5-carboxylate + NADH + H+ (R01248, EC 1.5.1.2). Catalysed by pyrroline-5-carboxylate reductase: proC.
- L-Ornithine => Putrescine. L-Ornithine <=> Putrescine + CO2 (R00670, EC 4.1.1.17). Catalysed by ornithine decarboxylase: speF (SJA_C1-17260).
- Agmatine => N-Carbamoylputrescine. Agmatine + H2O <=> N-Carbamoylputrescine + Ammonia (R01416, EC 3.5.3.12). Catalysed by agmatine deiminase: SJA_C1-21870.
- N-Carbamoylputrescine => Putrescine. N-Carbamoylputrescine + H2O <=> Putrescine + CO2 + Ammonia (R01152, EC 3.5.1.53). Catalysed by N-carbamoylputrescine amidase: SJA_C1-21880.
- 4-Aminobutyraldehyde => 4-Aminobutanoate. 4-Aminobutyraldehyde + NADP+ + H2O <=> 4-Aminobutanoate + NADPH + H+ (R01986, EC 1.2.1.3). Catalysed by aldehyde dehydrogenase (NAD+): SJA_C1-18760.
- 4-Aminobutyraldehyde => 4-Aminobutanoate. 4-Aminobutyraldehyde + NAD+ + H2O <=> 4-Aminobutanoate + NADH + H+ (R02549, EC 1.2.1.3). Catalysed by aldehyde dehydrogenase (NAD+): SJA_C1-18760.
- Agmatine => N1-[(S)-3-amino-3-carboxypropyl]agmatine. N1-[(S)-3-amino-3-carboxypropyl]agmatine + NADP+ + H2O <=> Agmatine + L-Aspartate 4-semialdehyde + NADPH + H+ (R13291, EC 1.5.1.55). Catalysed by carboxyaminopropylagmatine dehydrogenase: SJA_C1-17240.
- N1-[(S)-3-amino-3-carboxypropyl]agmatine => N1-(3-Aminopropyl)agmatine. N1-[(S)-3-amino-3-carboxypropyl]agmatine <=> N1-(3-Aminopropyl)agmatine + CO2 (R13284, EC 4.1.1.127). Catalysed by carboxyaminopropylagmatine decarboxylase: SJA_C1-17250.
- N-Methylhydantoin <=> N-Carbamoylsarcosine. ATP + N-Methylhydantoin + 2 H2O <=> ADP + Orthophosphate + N-Carbamoylsarcosine (R03187, EC 3.5.2.14). Catalysed by N-methylhydantoinase A: hyuA (SJA_C1-13850), hyuA (SJA_C1-18790).
- L-Glutamate 5-semialdehyde => L-Glutamate. L-Glutamate 5-semialdehyde + NAD+ + H2O <=> L-Glutamate + NADH + H+ (R00245, EC 1.2.1.88). Catalysed by RHH-type transcriptional regulator, proline utilization regulon repressor / proline dehydrogenase / delta 1-pyrroline-5-carboxylate dehydrogenase: putA.
- (S)-1-Pyrroline-5-carboxylate => L-Glutamate. (S)-1-Pyrroline-5-carboxylate + NAD+ + 2 H2O <=> L-Glutamate + NADH + H+ (R00707, EC 1.2.1.88). Catalysed by RHH-type transcriptional regulator, proline utilization regulon repressor / proline dehydrogenase / delta 1-pyrroline-5-carboxylate dehydrogenase: putA.
- L-Proline => Hydroxyproline. L-Proline + 2-Oxoglutarate + Oxygen <=> Hydroxyproline + Succinate + CO2 (R01252, EC 1.14.11.2). Catalysed by prolyl 4-hydroxylase: SJA_C1-23580, SJA_C1-32480.
- L-1-Pyrroline-3-hydroxy-5-carboxylate => Hydroxyproline. Hydroxyproline + NAD+ <=> L-1-Pyrroline-3-hydroxy-5-carboxylate + NADH + H+ (R03291, EC 1.5.1.2). Catalysed by pyrroline-5-carboxylate reductase: proC.
- L-1-Pyrroline-3-hydroxy-5-carboxylate => Hydroxyproline. Hydroxyproline + NADP+ <=> L-1-Pyrroline-3-hydroxy-5-carboxylate + NADPH + H+ (R03293, EC 1.5.1.2). Catalysed by pyrroline-5-carboxylate reductase: proC.
- L-4-Hydroxyglutamate semialdehyde => L-erythro-4-Hydroxyglutamate. L-erythro-4-Hydroxyglutamate + NADH + H+ <=> L-4-Hydroxyglutamate semialdehyde + NAD+ + H2O (R05051, EC 1.2.1.88). Catalysed by RHH-type transcriptional regulator, proline utilization regulon repressor / proline dehydrogenase / delta 1-pyrroline-5-carboxylate dehydrogenase: putA.
- L-erythro-4-Hydroxyglutamate => (4R)-4-Hydroxy-2-oxoglutarate. L-erythro-4-Hydroxyglutamate + 2-Oxoglutarate <=> (4R)-4-Hydroxy-2-oxoglutarate + L-Glutamate (R05052, EC 2.6.1.1). Catalysed by aspartate aminotransferase: aspB (SJA_C1-08150).
- L-erythro-4-Hydroxyglutamate => (4R)-4-Hydroxy-2-oxoglutarate. D-Aspartate + (4R)-4-Hydroxy-2-oxoglutarate <=> Oxaloacetate + L-erythro-4-Hydroxyglutamate (R05053, EC 2.6.1.21). Catalysed by D-alanine transaminase: dat (SJA_C1-01970).
- L-1-Pyrroline-3-hydroxy-5-carboxylate => L-erythro-4-Hydroxyglutamate. L-1-Pyrroline-3-hydroxy-5-carboxylate + NAD+ + 2 H2O <=> L-erythro-4-Hydroxyglutamate + NADH + H+ (R04444, EC 1.2.1.88). Catalysed by RHH-type transcriptional regulator, proline utilization regulon repressor / proline dehydrogenase / delta 1-pyrroline-5-carboxylate dehydrogenase: putA.
- L-1-Pyrroline-3-hydroxy-5-carboxylate => L-erythro-4-Hydroxyglutamate. L-1-Pyrroline-3-hydroxy-5-carboxylate + NADP+ + 2 H2O <=> L-erythro-4-Hydroxyglutamate + NADPH + H+ (R04445, EC 1.2.1.88). Catalysed by RHH-type transcriptional regulator, proline utilization regulon repressor / proline dehydrogenase / delta 1-pyrroline-5-carboxylate dehydrogenase: putA.
- Peptide => L-Proline. Peptide + H2O <=> L-Proline + Peptide (R00135, EC 3.4.11.5). Catalysed by proline iminopeptidase: pip (SJA_C1-07360).

Other genes on the map:
- SJA_C1-13860: N-methylhydantoinase
- hyuB (SJA_C1-13880): N-methylhydantoinase
- hyuB (SJA_C1-18800): N-methylhydantoinase

Modules complete in this genome:
- Proline biosynthesis, glutamate => proline (M00015)
- Proline degradation, proline => glutamate (M00970)
